A KEGG organism pathway
Organism: Macrococcus brunensis (Prokaryotes > Bacteria > Bacilli > Macrococcus)
Projected from a reference pathway through KEGG orthologs, so not all of it need apply to this organism.

[Genes]
* nth (MGG13_06355): endonuclease III [K10773; EC 3.2.2.-, 4.2.99.18]
* MGG13_10405: uracil-DNA glycosylase [K03648; EC 3.2.2.27]
* mutY (MGG13_08955): A/G-specific adenine glycosylase [K03575; EC 3.2.2.31]
* MGG13_08935: DNA-3-methyladenine glycosylase [K03652; EC 3.2.2.21]
* mutM (MGG13_07815): bifunctional DNA-formamidopyrimidine glycosylase/DNA-(apurinic or apyrimidinic site) lyase [K10563; EC 3.2.2.23, 4.2.99.18]
* MGG13_06945: deoxyribonuclease IV [K01151; EC 3.1.21.2]
* polA (MGG13_07820): DNA polymerase I [K02335; EC 2.7.7.7]
* recJ (MGG13_07350): single-stranded-DNA-specific exonuclease RecJ [K07462; EC 3.1.-.-]
* ligA (MGG13_09195): NAD-dependent DNA ligase LigA [K01972; EC 6.5.1.2]

This pathway is Base excision repair - Macrococcus brunensis.
KEGG pathway mbru03410
Class: Genetic Information Processing > Replication and repair
